Glycerol degradation via glycerol kinase pathway in Fusobacterium hominis

Class: Polyol metabolism. Proteins placed by automatic annotation (unreviewed entries).

Sub-pathway: sn-glycerol 3-phosphate from glycerol
Step 1 of 1: glycerol kinase (EC 2.7.1.30). Genes: glpK (H9Q81_00145, A0A7G9GZE0)
  glycerol + ATP = sn-glycerol 3-phosphate + ADP + H(+) [RHEA:21644]
